Organism: Magnetospira QH-2, genome GCF_000968135.1 (Alphaproteobacteria); 6 of 8 orthologous groups of one pathway present.

- CysN, Sulfate adenylyltransferase large subunit (COG2895; EC 2.7.7.4): MGMAQ_RS12885 (WP_046021851.1, 633 aa)
- MET3, Sulfate adenylyltransferase small subunit (COG2046; EC 2.7.7.4): MGMAQ_RS05620 (WP_046020775.1, 392 aa), MGMAQ_RS13610 (WP_052716389.1, 570 aa)
- CysC, Adenylylsulfate kinase (COG0529; EC 2.7.1.25): MGMAQ_RS12885 (WP_046021851.1, 633 aa), MGMAQ_RS13610 (WP_052716389.1, 570 aa)
- CysH, Phosphoadenylyl sulfate (PAPS) reductase (COG0175; EC 1.8.4.8): MGMAQ_RS05645 (WP_252508712.1, 206 aa), MGMAQ_RS12880 (WP_046021850.1, 302 aa)
- CysE, Serine acetyltransferase (COG1045; EC 2.3.1.30): MGMAQ_RS12605 (WP_252508628.1, 257 aa)
- CysK, Cysteine synthase (COG0031; EC 2.5.1.47): MGMAQ_RS07600 (WP_046021065.1, 327 aa), MGMAQ_RS18860 (WP_046022770.1, 327 aa)
Not found in this genome: CysJ (COG0369), CysI (COG0155)

Pathway or system: Cysteine biosynthesis.
